A KEGG organism pathway
Organism: Photorhabdus laumondii subsp. laumondii TTO1 (Prokaryotes > Bacteria > Enterobacteria > Photorhabdus)
Projected from a reference pathway through KEGG orthologs, so not all of it need apply to this organism.

Reactions:
* Propanoyl-CoA <=> Propenoyl-CoA. Propanoyl-CoA + Oxygen <=> Propenoyl-CoA + Hydrogen peroxide (R12356, EC 1.3.3.6). Catalysed by acyl-CoA oxidase: unnamed protein product (plu2336).
* Propenoyl-CoA <=> 3-Hydroxypropionyl-CoA. 3-Hydroxypropionyl-CoA <=> Propenoyl-CoA + H2O (R03045, EC 4.2.1.17). Catalysed by 3-hydroxyacyl-CoA dehydrogenase / enoyl-CoA hydratase / 3-hydroxybutyryl-CoA epimerase: unnamed protein product (plu3200); 3-hydroxyacyl-CoA dehydrogenase / enoyl-CoA hydratase / 3-hydroxybutyryl-CoA epimerase / enoyl-CoA isomerase: fadB (plu4402).
* 3-Oxopropanoate => Acetyl-CoA. 3-Oxopropanoate + CoA + NAD+ <=> Acetyl-CoA + CO2 + NADH + H+ (R00705, EC 1.2.1.18, 1.2.1.27). Catalysed by malonate-semialdehyde dehydrogenase (acetylating) / methylmalonate-semialdehyde dehydrogenase: unnamed protein product (plu1806).
* 3-Oxopropanoate => Acetyl-CoA. 3-Oxopropanoate + CoA + NADP+ <=> Acetyl-CoA + CO2 + NADPH + H+ (R00706, EC 1.2.1.18). Catalysed by malonate-semialdehyde dehydrogenase (acetylating) / methylmalonate-semialdehyde dehydrogenase: unnamed protein product.
* 3-Oxopropanoate <=> beta-Alanine. L-Alanine + 3-Oxopropanoate <=> Pyruvate + beta-Alanine (R00907, EC 2.6.1.18). Catalysed by beta-alanine--pyruvate transaminase: unnamed protein product (plu2260).
* beta-Alanine <=> 3-Oxopropanoate. beta-Alanine + 2-Oxoglutarate <=> 3-Oxopropanoate + L-Glutamate (R00908, EC 2.6.1.19). Catalysed by 4-aminobutyrate aminotransferase: goaG (plu2347).
* beta-Alanine => Pantothenate. ATP + (R)-Pantoate + beta-Alanine <=> AMP + Diphosphate + Pantothenate (R02473, EC 6.3.2.1). Catalysed by pantoate--beta-alanine ligase: panC (plu0871).
* L-Aspartate => beta-Alanine. L-Aspartate <=> beta-Alanine + CO2 (R00489, EC 4.1.1.11). Catalysed by aspartate 1-decarboxylase: panD (plu0870).
* 3-Aminopropanal => beta-Alanine. 3-Aminopropanal + NAD+ + H2O <=> beta-Alanine + NADH + H+ (R00904, EC 1.2.1.3). Catalysed by aldehyde dehydrogenase (NAD+): unnamed protein product (plu0142), aldB (plu3739).
* 4-Aminobutyraldehyde => 4-Aminobutanoate. 4-Aminobutyraldehyde + NAD+ + H2O <=> 4-Aminobutanoate + NADH + H+ (R02549, EC 1.2.1.3). Catalysed by aldehyde dehydrogenase (NAD+): unnamed protein product, aldB.

The pathway described above: beta-Alanine metabolism - Photorhabdus laumondii subsp. laumondii TTO1
KEGG pathway plu00410
Class: Metabolism > Metabolism of other amino acids
